Pathway: Histidine metabolism - Leptospira tipperaryensis
KEGG pathway laj00340
Organism: Leptospira tipperaryensis (Prokaryotes > Bacteria > Spirochaetota > Leptospira)
Derived from the reference map by orthology, which does not show that the pathway is active here.
Class: Metabolism > Amino acid metabolism

## Histidine biosynthesis, PRPP => histidine (module M00026, partly present)
Step 1: 5-Phospho-alpha-D-ribose 1-diphosphate <=> 1-(5-Phospho-D-ribosyl)-ATP. 1-(5-Phospho-D-ribosyl)-ATP + Diphosphate <=> ATP + 5-Phospho-alpha-D-ribose 1-diphosphate (R01071, EC 2.4.2.17). Catalysed by ATP phosphoribosyltransferase: A0128_05610; ATP phosphoribosyltransferase regulatory subunit: A0128_15640.
Step 2: 1-(5-Phospho-D-ribosyl)-ATP => Phosphoribosyl-AMP. 1-(5-Phospho-D-ribosyl)-ATP + H2O <=> Phosphoribosyl-AMP + Diphosphate (R04035, EC 3.6.1.31). Catalysed by phosphoribosyl-ATP pyrophosphohydrolase: A0128_04510.
Step 3: Phosphoribosyl-AMP => 5-(5-Phospho-D-ribosylaminoformimino)-1-(5-phosphoribosyl)-imidazole-4-carboxamide. Phosphoribosyl-AMP + H2O <=> 5-(5-Phospho-D-ribosylaminoformimino)-1-(5-phosphoribosyl)-imidazole-4-carboxamide (R04037, EC 3.5.4.19). Catalysed by phosphoribosyl-AMP cyclohydrolase: A0128_02825.
Step 4: 5-(5-Phospho-D-ribosylaminoformimino)-1-(5-phosphoribosyl)-imidazole-4-carboxamide <=> N-(5'-Phospho-D-1'-ribulosylformimino)-5-amino-1-(5''-phospho-D-ribosyl)-4-imidazolecarboxamide (R04640, EC 5.3.1.16). Catalysed by phosphoribosylformimino-5-aminoimidazole carboxamide ribotide isomerase: A0128_00585.
Step 5: N-(5'-Phospho-D-1'-ribulosylformimino)-5-amino-1-(5''-phospho-D-ribosyl)-4-imidazolecarboxamide => D-erythro-1-(Imidazol-4-yl)glycerol 3-phosphate. N-(5'-Phospho-D-1'-ribulosylformimino)-5-amino-1-(5''-phospho-D-ribosyl)-4-imidazolecarboxamide + L-Glutamine <=> D-erythro-1-(Imidazol-4-yl)glycerol 3-phosphate + 1-(5'-Phosphoribosyl)-5-amino-4-imidazolecarboxamide + L-Glutamate (R04558, EC 4.3.2.10). Catalysed by imidazole glycerol-phosphate synthase subunit HisF: A0128_11165, A0128_07395; imidazole glycerol-phosphate synthase subunit HisH: A0128_07400, hisH (A0128_00580).
Step 6: D-erythro-1-(Imidazol-4-yl)glycerol 3-phosphate => 3-(Imidazol-4-yl)-2-oxopropyl phosphate. D-erythro-1-(Imidazol-4-yl)glycerol 3-phosphate <=> 3-(Imidazol-4-yl)-2-oxopropyl phosphate + H2O (R03457, EC 4.2.1.19). Catalysed by imidazoleglycerol-phosphate dehydratase: A0128_00575.
Step 7: 3-(Imidazol-4-yl)-2-oxopropyl phosphate <=> L-Histidinol phosphate. L-Histidinol phosphate + 2-Oxoglutarate <=> 3-(Imidazol-4-yl)-2-oxopropyl phosphate + L-Glutamate (R03243, EC 2.6.1.9). Catalysed by histidinol-phosphate aminotransferase: A0128_13110.
Step 8: L-Histidinol phosphate => L-Histidinol. Reaction R03013. No gene is listed for this step.
Step 9: L-Histidinol => L-Histidinal. L-Histidinol + NAD+ <=> L-Histidinal + NADH + H+ (R03012, EC 1.1.1.23). Catalysed by histidinol dehydrogenase: A0128_11210.
Step 10: L-Histidinal => L-Histidine. L-Histidinal + H2O + NAD+ <=> L-Histidine + NADH + H+ (R01163, EC 1.1.1.23). Catalysed by histidinol dehydrogenase: A0128_11210.

## Further reactions
Imidazole-4-acetaldehyde => Imidazole-4-acetate. Imidazole-4-acetaldehyde + NAD+ + H2O <=> Imidazole-4-acetate + NADH + H+ (R04065, EC 1.2.1.3). Catalysed by aldehyde dehydrogenase (NAD+): A0128_15090.
